Wybutosine-tRNA(Phe) biosynthesis in Rissa tridactyla

Class: tRNA modification. Proteins placed by automatic annotation (unreviewed entries).

Member: tRNA 4-demethylwyosine synthase (AdoMet-dependent) (EC 4.1.3.44). Genes: Tyw1 (RISTRI_R14735, A0A7L3TBD7)
  N(1)-methylguanosine(37) in tRNA(Phe) + pyruvate + S-adenosyl-L-methionine = 4-demethylwyosine(37) in tRNA(Phe) + 5'-deoxyadenosine + L-methionine + CO2 + H2O [RHEA:36347]
Member: tRNA(Phe) 7-[(3-amino-3-carboxypropyl)-4-demethylwyosine(37)-N(4)]-methyltransferase (EC 2.1.1.282). Genes: Tyw3 (RISTRI_R10158, A0A7L3T035)
  4-demethyl-7-[(3S)-3-amino-3-carboxypropyl]wyosine(37) in tRNA(Phe) + S-adenosyl-L-methionine = 7-[(3S)-3-amino-3-carboxypropyl]wyosine(37) in tRNA(Phe) + S-adenosyl-L-homocysteine + H(+) [RHEA:36635]
Member: tRNA(Phe) {7-[3-amino-3-(methoxycarbonyl)propyl]wyosine(37)-N}-methoxycarbonyltransferase (EC 2.3.1.231); tRNA(Phe) [7-(3-amino-3-carboxypropyl)wyosine(37)-O]-methyltransferase (EC 2.1.1.290). Genes: Lcmt2 (RISTRI_R14639, A0A7L3SRH4)
  7-[(3S)-(3-amino-3-methoxycarbonyl)propyl]wyosine(37) in tRNA(Phe) + S-adenosyl-L-methionine + CO2 = wybutosine(37) in tRNA(Phe) + S-adenosyl-L-homocysteine + 2 H(+) [RHEA:37119]
  7-[(3S)-3-amino-3-carboxypropyl]wyosine(37) in tRNA(Phe) + S-adenosyl-L-methionine = 7-[(3S)-(3-amino-3-methoxycarbonyl)propyl]wyosine(37) in tRNA(Phe) + S-adenosyl-L-homocysteine [RHEA:36903]
